AGORA2 Risungbinella massiliensis GD1: Phenylalanine metabolism
Organism: Risungbinella massiliensis GD1
13 reactions and 11 genes.

1. 3-deoxy-D-arabino-heptulosonate 7-phosphate synthetase, EC 4.1.2.15
   D-Erythrose 4-phosphate + H2O + Phosphoenolpyruvate → 2-Dehydro-3-deoxy-D-arabino-heptonate 7-phosphate + phosphate  (cytosol)
   Genes: VJ09_RS13475
   MetaNetX MNXR1486

2. 3-dehydroquinate synthase, EC 4.2.3.4
   2-Dehydro-3-deoxy-D-arabino-heptonate 7-phosphate → 3-Dehydroquinate + phosphate  (cytosol)
   Genes: VJ09_RS03280
   MetaNetX MNXR1594

3. 3-dehydroquinate dehydratase, irreversible, EC 4.2.1.10
   3-Dehydroquinate → 3-Dehydroshikimate + H2O  (cytosol)
   Genes: VJ09_RS04490
   MetaNetX MNXR55233

4. 3-Dehydroshikimate hydro-lyase, EC 4.2.1.118
   3-Dehydroshikimate → Protocatechuate + H2O  (cytosol)
   Genes: VJ09_RS04490
   MetaNetX MNXR68718

5. shikimate dehydrogenase, EC 1.1.1.25
   3-Dehydroshikimate + H+ + NADPH ⇌ NADP+ + Shikimate  (cytosol)
   Genes: VJ09_RS14240
   MetaNetX MNXR55917

6. shikimate kinase, EC 2.7.1.71
   ATP + Shikimate → ADP + H+ + Shikimate 5-phosphate  (cytosol)
   Genes: VJ09_RS14840
   MetaNetX MNXR4842

7. 3-phosphoshikimate 1-carboxyvinyltransferase, EC 2.5.1.19
   Phosphoenolpyruvate + Shikimate 5-phosphate ⇌ 5-O-(1-Carboxyvinyl)-3-phosphoshikimate + phosphate  (cytosol)
   Genes: VJ09_RS03250
   MetaNetX MNXR4464

8. chorismate synthase, EC 4.2.3.5
   5-O-(1-Carboxyvinyl)-3-phosphoshikimate → chorismate + phosphate  (cytosol)
   Genes: VJ09_RS03285
   MetaNetX MNXR1160

9. chorismate mutase, EC 5.4.99.5
   chorismate → Prephenate  (cytosol)
   Genes: VJ09_RS13475
   MetaNetX MNXR1159

10. L-arogenate:2-oxoglutarate aminotransferase, EC 2.6.1.57
   L-Arogenate + Oxaloacetate ⇌ L-aspartate + Prephenate  (cytosol)
   Genes: VJ09_RS03255
   MetaNetX MNXR8691

11. prephenate dehydratase, EC 4.2.1.51
   H+ + Prephenate → CO2 + H2O + keto-phenylpyruvate  (cytosol)
   Genes: VJ09_RS07640
   MetaNetX MNXR4404

12. Phenylalanine Transaminase, EC 2.6.1.1, 2.6.1.42, 2.6.1.5, 2.6.1.57, 2.6.1.58, 2.6.1.9
   2-Oxoglutarate + L-phenylalanine ⇌ L-glutamate + keto-phenylpyruvate  (cytosol)
   Genes: VJ09_RS03255 and (VJ09_RS03255 or VJ09_RS12110)
   Rhea 25155; KEGG R00694; MetaNetX MNXR102631

13. Phenylpyruvate:Oxygen Oxidoreductase (Hydroxylating, Decarboxylating), EC 1.13.11.27
   O2 + keto-phenylpyruvate → 2-Hydroxyphenylacetate + CO2  (cytosol)
   Genes: VJ09_RS14700
   Rhea 31110; KEGG R01372; MetaNetX MNXR103126